Pathway: Nonribosomal peptide structures - Salinivibrio sp. YCSC6
KEGG pathway saly01054
Organism: Salinivibrio sp. YCSC6 (Prokaryotes > Bacteria > other Gammaproteobacteria > Salinivibrio)
Derived from the reference map by orthology, which does not show that the pathway is active here.
Class: Metabolism > Metabolism of terpenoids and polyketides

[Genes]
- E8E00_02370: amino acid racemase [K01779; EC 5.1.1.13]
